Organism: Medicago truncatula
Source: MapMan bin assignment (PLAZA 5.0)

Component DSP1 (1):
Medtr4g078330

Component DSP2 (2):
Medtr4g132910, Medtr4g132950

Component DSP3/SIEL (1):
Medtr7g070280

Component DSP4 (2):
Medtr3g019010 Medtr3g019025

Nuclease component CPSF73-I (1):
Medtr2g006180

MapMan bin: RNA processing > RNA 3'-end processing > snRNA maturation > DSP snRNA processing complex
Identifier: 16.3.2.1
Parent bin: RNA processing > RNA 3'-end processing > snRNA maturation
Child terms with annotated genes: RNA processing > RNA 3'-end processing > snRNA maturation > DSP snRNA processing complex > component DSP1 (1); RNA processing > RNA 3'-end processing > snRNA maturation > DSP snRNA processing complex > component DSP2 (2); RNA processing > RNA 3'-end processing > snRNA maturation > DSP snRNA processing complex > component DSP3/SIEL (1); RNA processing > RNA 3'-end processing > snRNA maturation > DSP snRNA processing complex > component DSP4 (2); RNA processing > RNA 3'-end processing > snRNA maturation > DSP snRNA processing complex > nuclease component CPSF73-I (1)
